Path2Models BMID000000141930: Galactose metabolism
Organism: Pyrenophora teres f. teres (strain 0-1)
24 reactions and 23 genes.
The model assigns no subsystems; reactions are grouped by the KEGG pathway of their KEGG reaction, so a group may be only a fragment of its pathway. Arrows are two-way because the pipeline did not curate directions.

reaction | equation | compartment | EC | gene rule | PMID
alpha-D-Glucose 1-phosphate 1,6-phosphomutase | alpha-D-glucose 6-phosphate(2-) ⇌ alpha-D-glucose 1-phosphate(2-) | intracellular | 5.4.2.10, 5.4.2.2, 5.4.2.5, 5.4.2.6, 5.4.2.8 | PTT_11185 or PTT_11268 | -
UTP:alpha-D-glucose-1-phosphate uridylyltransferase | H(+) + diphosphate(3-) + UDP-D-glucose(2-) ⇌ H(+) + UTP (3-) + alpha-D-glucose 1-phosphate(2-) | intracellular | 2.7.7.9 | PTT_07784 | -
UDP-glucose:alpha-D-galactose-1-phosphate uridylyltransferase | alpha-D-galactose 1-phosphate(2-) + UDP-D-glucose(2-) ⇌ alpha-D-glucose 1-phosphate(2-) + UDP-alpha-D-galactose | intracellular | 2.7.7.12 | PTT_14297 | -
UDP-glucose 4-epimerase | UDP-D-glucose(2-) ⇌ UDP-alpha-D-galactose | intracellular | 5.1.3.2 | PTT_04916 or PTT_17757 | -
UTP:alpha-D-galactose-1-phosphate uridylyltransferase | H(+) + diphosphate(3-) + UDP-alpha-D-galactose ⇌ H(+) + UTP (3-) + alpha-D-galactose 1-phosphate(2-) | intracellular | 2.7.7.10 | PTT_14297 | -
ATP:D-galactose 1-phosphotransferase | H(+) + alpha-D-galactose 1-phosphate(2-) + ADP ⇌ ATP + D-galactopyranose | intracellular | 2.7.1.6 | PTT_11868 | -
R03634 | raffinose + D-galactopyranose ⇌ stachyose + H2O | intracellular | 3.2.1.22 | PTT_04849 or PTT_16647 or PTT_19548 | -
Stachyose fructohydrolase | stachyose + H2O ⇌ beta-D-fructofuranose + manninotriose | intracellular | 3.2.1.26 | PTT_10954 or PTT_12617 or PTT_19351 | -
R05549 | melibiose + D-galactopyranose ⇌ manninotriose + H2O | intracellular | 3.2.1.22 | PTT_04849 or PTT_16647 or PTT_19548 | -
sucrose glucohydrolase | sucrose + H2O ⇌ beta-D-fructofuranose + D-glucopyranose | intracellular | 3.2.1.10, 3.2.1.20, 3.2.1.26, 3.2.1.48 | PTT_00982 or PTT_10509 or PTT_12239 or PTT_15395 or PTT_17563 | -
Raffinose fructohydrolase | H2O + raffinose ⇌ melibiose + beta-D-fructofuranose | intracellular | 3.2.1.26 | PTT_10954 or PTT_12617 or PTT_19351 | -
melibiose galactohydrolase | melibiose + H2O ⇌ D-glucopyranose + D-galactopyranose | intracellular | 3.2.1.20, 3.2.1.22 | PTT_04849 or PTT_16647 or PTT_19548 | -
Raffinose galactohydrolase | H2O + raffinose ⇌ sucrose + D-galactopyranose | intracellular | 3.2.1.22 | PTT_04849 or PTT_16647 or PTT_19548 | -
Galactosylglycerol galactohydrolase | H2O + 3-beta-D-galactosyl-sn-glycerol ⇌ alditol + D-galactopyranose | intracellular | 3.2.1.22 | PTT_04849 or PTT_16647 or PTT_19548 | -
Epimelibiose galactohydrolase | H2O + Epimelibiose ⇌ D-mannopyranose + D-galactopyranose | intracellular | 3.2.1.22 | PTT_04849 or PTT_16647 or PTT_19548 | -
Melibiitol galactohydrolase | H2O + 1-O-β-D-glucopyranosyl-D-mannitol ⇌ D-glucitol + D-galactopyranose | intracellular | 3.2.1.22 | PTT_04849 or PTT_16647 or PTT_19548 | -
3-O-alpha-D-Galactosyl-1D-myo-inositol galactohydrolase | H2O + alpha-D-galactosyl-(1->3)-1D-myo-inositol ⇌ myo-inositol + D-galactopyranose | intracellular | 3.2.1.22 | PTT_04849 or PTT_16647 or PTT_19548 | -
UTP:D-Tagatose 6-phosphate 1-phosphotransferase | 2 H(+) + D-tagatose 1,6-bisphosphate + UDP ⇌ UTP (3-) + D-tagatofuranose 6-phosphate(2-) | intracellular | 2.7.1.11 | PTT_14581 | -
ATP:D-tagatose-6-phosphate 1-phosphotransferase | H(+) + D-tagatose 1,6-bisphosphate + ADP ⇌ ATP + D-tagatofuranose 6-phosphate(2-) | intracellular | 2.7.1.11, 2.7.1.144, 2.7.1.145, 2.7.1.56 | PTT_14581 | -
CTP:D-Tagatose 6-phosphate 1-phosphotransferase | 2 H(+) + D-tagatose 1,6-bisphosphate + CDP ⇌ CTP(3-) + D-tagatofuranose 6-phosphate(2-) | intracellular | 2.7.1.11 | PTT_14581 | -
ITP:D-Tagatose 6-phosphate 1-phosphotransferase | 2 H(+) + D-tagatose 1,6-bisphosphate + IDP ⇌ ITP(3-) + D-tagatofuranose 6-phosphate(2-) | intracellular | 2.7.1.11 | PTT_14581 | -
ATP:alpha-D-glucose 6-phosphotransferase | H(+) + alpha-D-glucose 6-phosphate(2-) + ADP ⇌ ATP + alpha-D-glucose | intracellular | 2.7.1.1, 2.7.1.2 | PTT_00408 or PTT_09776 or PTT_18777 | -
alpha-D-Glucose 6-phosphate phosphohydrolase | H2O + alpha-D-glucose 6-phosphate(2-) ⇌ phosphate + alpha-D-glucose | intracellular | 3.1.3.9 | PTT_00408 or PTT_09776 or PTT_18777 | -
D-Galactonate hydro-lyase | D-galactonate ⇌ 2-dehydro-3-deoxy-D-galactonate + H2O | intracellular | 4.2.1.6 | PTT_14654 | -